Organism: Gossypium hirsutum
Source: MapMan bin assignment (PLAZA 5.0)

Genes assigned to this bin (8):
Gohir.A08G177200 Gohir.A09G193600 Gohir.A10G220700 Gohir.A12G223800 Gohir.D08G195600 Gohir.D09G187800 Gohir.D10G232900 Gohir.D12G226400

MapMan bin: Cell cycle organisation > mitosis and meiosis > metaphase to anaphase transition > Anaphase-Promoting Complex/Cyclosome (APC/C)-dependent ubiquitination > activator protein (FZR)
Identifier: 13.3.3.1.3
Parent bin: Cell cycle organisation > mitosis and meiosis > metaphase to anaphase transition > Anaphase-Promoting Complex/Cyclosome (APC/C)-dependent ubiquitination
